GDP-L-fucose biosynthesis via de novo pathway in Cryobacterium tepidiphilum

Class: Nucleotide-sugar biosynthesis. Proteins placed by automatic annotation (unreviewed entries).

Sub-pathway: GDP-L-fucose from GDP-alpha-D-mannose
Step 2 of 2: GDP-L-fucose synthase (EC 1.1.1.271). Genes: fcl (EEJ31_07165, A0A3M8LCJ8)
  GDP-beta-L-fucose + NADP(+) = GDP-4-dehydro-alpha-D-rhamnose + NADPH + H(+) [RHEA:18885]
